Methane metabolism - Paracoccus fistulariae
KEGG pathway pfis00680
Organism: Paracoccus fistulariae (Prokaryotes > Bacteria > Alphaproteobacteria > Paracoccus)
Projected from a reference pathway through KEGG orthologs, so not all of it need apply to this organism.
Class: Metabolism > Energy metabolism

Methane is metabolized principally by methanotrophs and methanogens in the global carbon cycle. Methanotrophs consume methane as the only source of carbon, while methanogens produce methane as a metabolic byproduct. Methylotrophs, which are microorganisms that can obtain energy for growth by oxidizing one-carbon compounds, such as methanol and methane, are situated between methanotrophs and methanogens. Methanogens can obtain energy for growth by converting a limited number of substrates to methane under anaerobic conditions. Three types of methanogenic pathways are known: CO2 to methane, methanol to methane, and acetate to methane. Methanogens use 2-mercaptoethanesulfonate (CoM; coenzyme M) as the terminal methyl carrier in methanogenesis and have four enzymes for CoM biosynthesis. Coenzyme B-Coenzyme M heterodisulfide reductase (Hdr), requiring for the final reaction steps of methanogenic pathway, is divided into two types: cytoplasmic HdrABC in most methanogens and membrane-bound HdrED in Methanosarcina species. In methanotrophs and methyltrophs methane is oxidized to form formaldehyde, which is at the diverging point for further oxidation to CO2 for energy source and assimilation for biosynthesis. There are three pathways that convert formaldehyde to C2 or C3 compounds: serine pathway, ribulose monophosphate pathway, and xylulose monophosphate pathway. The first two pathways are found in prokaryotes and the third is found in yeast. As a special case of methylotrophs, various amines can be used as carbon sources in trimethylamine metabolism.

## Serine biosynthesis, glycerate-3P => serine (module M00020, complete in this genome)
(1) 3-Phospho-D-glycerate => 3-Phosphonooxypyruvate. 3-Phospho-D-glycerate + NAD+ <=> 3-Phosphonooxypyruvate + NADH + H+ (R01513, EC 1.1.1.95). Catalysed by D-3-phosphoglycerate dehydrogenase / 2-oxoglutarate reductase: JHX87_11735.
(2) 3-Phosphonooxypyruvate => O-Phospho-L-serine. O-Phospho-L-serine + 2-Oxoglutarate <=> 3-Phosphonooxypyruvate + L-Glutamate (R04173, EC 2.6.1.52). Catalysed by phosphoserine aminotransferase: JHX87_11730.
(3) O-Phospho-L-serine => L-Serine. O-Phospho-L-serine + H2O <=> L-Serine + Orthophosphate (R00582, EC 3.1.3.3). Catalysed by phosphoserine phosphatase: serB (JHX87_11725).

## Formaldehyde assimilation, serine pathway (module M00346, partly present)
(1) Glycine => L-Serine. 5,10-Methylenetetrahydrofolate + Glycine + H2O <=> Tetrahydrofolate + L-Serine (R00945, EC 2.1.2.1). Catalysed by glycine hydroxymethyltransferase: JHX87_05710.
(2) L-Serine => Hydroxypyruvate. L-Serine + Glyoxylate <=> Hydroxypyruvate + Glycine (R00588, EC 2.6.1.45). Catalysed by alanine-glyoxylate transaminase / serine-glyoxylate transaminase / serine-pyruvate transaminase: JHX87_04035, JHX87_09555.
(3) Hydroxypyruvate => D-Glycerate. Reaction R01388. No gene is listed for this step.
(4) D-Glycerate => 2-Phospho-D-glycerate. D-Glycerate + ATP <=> 2-Phospho-D-glycerate + ADP (R08572, EC 2.7.1.165). Catalysed by glycerate 2-kinase: JHX87_16060.
(5) 2-Phospho-D-glycerate <=> Phosphoenolpyruvate. 2-Phospho-D-glycerate <=> Phosphoenolpyruvate + H2O (R00658, EC 4.2.1.11). Catalysed by enolase 1/2/3: eno (JHX87_03610).
(6) Phosphoenolpyruvate => Oxaloacetate. Reaction R00345. No gene is listed for this step.
(7) Oxaloacetate => (S)-Malate. (S)-Malate + NAD+ <=> Oxaloacetate + NADH + H+ (R00342, EC 1.1.1.37). Catalysed by malate dehydrogenase: mdh (JHX87_05230).
(8) (S)-Malate => L-Malyl-CoA. Reaction R01256. No gene is listed for this step.
(9) L-Malyl-CoA => Glyoxylate. L-Malyl-CoA <=> Acetyl-CoA + Glyoxylate (R00473, EC 4.1.3.24). Catalysed by malyl-CoA/(S)-citramalyl-CoA lyase: JHX87_05090.
(10) Glyoxylate => Glycine. Reaction R00588 (JHX87_04035, JHX87_09555), as in step 2 of module M00346.

## Formaldehyde assimilation, xylulose monophosphate pathway (module M00344, partly present)
(1) Formaldehyde => Glycerone. Reaction R01440. No gene is listed for this step.
(2) Glycerone => Glycerone phosphate. Reaction R01011. No gene is listed for this step.
(3) Glycerone phosphate <=> D-Fructose 1,6-bisphosphate. D-Fructose 1,6-bisphosphate <=> Glycerone phosphate + D-Glyceraldehyde 3-phosphate (R01068, EC 4.1.2.13). Catalysed by fructose-bisphosphate aldolase, class II: JHX87_17990, JHX87_06720; fructose-bisphosphate aldolase, class I: JHX87_05295.
(4) D-Fructose 1,6-bisphosphate => D-Fructose 6-phosphate. D-Fructose 1,6-bisphosphate + H2O <=> D-Fructose 6-phosphate + Orthophosphate (R00762, EC 3.1.3.11). Catalysed by fructose-1,6-bisphosphatase I: JHX87_06725; fructose-1,6-bisphosphatase II / sedoheptulose-1,7-bisphosphatase: glpX (JHX87_09765).

## Further reactions
* Acetate <=> Acetyl-CoA. ATP + Acetate + CoA <=> AMP + Diphosphate + Acetyl-CoA (R00235, EC 6.2.1.1). Catalysed by acetyl-CoA synthetase: acs (JHX87_01845).
* (2R)-3-Sulfolactate => 3-Sulfopyruvate. (2R)-3-Sulfolactate + NAD+ <=> 3-Sulfopyruvate + NADH + H+ (R07136, EC 1.1.1.37). Catalysed by malate dehydrogenase: mdh.
* D-Fructose 6-phosphate => D-Fructose 1,6-bisphosphate. ATP + D-Fructose 6-phosphate <=> ADP + D-Fructose 1,6-bisphosphate (R00756, EC 2.7.1.11). Catalysed by 6-phosphofructokinase 2: JHX87_14655.
* L-Serine => 5,10-Methylenetetrahydromethanopterin. L-Serine + 5,6,7,8-Tetrahydromethanopterin <=> 5,10-Methylenetetrahydromethanopterin + Glycine + H2O (R09099, EC 2.1.2.1). Catalysed by glycine hydroxymethyltransferase: JHX87_05710.
* 2-Phospho-D-glycerate <=> 3-Phospho-D-glycerate (R01518, EC 5.4.2.12). Catalysed by 2,3-bisphosphoglycerate-independent phosphoglycerate mutase: JHX87_09385.
* Formate => CO2. Formate + NAD+ <=> H+ + CO2 + NADH (R00519, EC 1.17.1.9). Catalysed by formate dehydrogenase major subunit: fdnG (JHX87_00355), JHX87_00360, fdhF (JHX87_03830); formate dehydrogenase iron-sulfur subunit: fdxH (JHX87_00350), JHX87_03835; formate dehydrogenase subunit delta: JHX87_03820; formate dehydrogenase subunit gamma: JHX87_00345, JHX87_03840.
* Formaldehyde => Formate. Formaldehyde + NAD+ + H2O <=> Formate + NADH + H+ (R00604, EC 1.2.1.46). Catalysed by glutathione-independent formaldehyde dehydrogenase: fdhA (JHX87_05665).
* S-(Hydroxymethyl)glutathione => S-Formylglutathione. S-(Hydroxymethyl)glutathione + NAD+ <=> S-Formylglutathione + NADH + H+ (R06983, EC 1.1.1.284). Catalysed by S-(hydroxymethyl)glutathione dehydrogenase / alcohol dehydrogenase: JHX87_12320.
* S-Formylglutathione => Formate. S-Formylglutathione + H2O <=> Formate + Glutathione (R00527, EC 3.1.2.12). Catalysed by S-formylglutathione hydrolase: fghA (JHX87_12335).
* Dimethylamine => Methylamine. Dimethylamine + H2O + Electron-transferring flavoprotein <=> Methylamine + Formaldehyde + Reduced electron-transferring flavoprotein (R01588, EC 1.5.8.1). Catalysed by dimethylamine/trimethylamine dehydrogenase: JHX87_13990.
* Trimethylamine => Dimethylamine. Trimethylamine + H2O + Electron-transferring flavoprotein <=> Dimethylamine + Formaldehyde + Reduced electron-transferring flavoprotein (R02511, EC 1.5.8.2). Catalysed by dimethylamine/trimethylamine dehydrogenase: JHX87_13990.

## Compounds on the reference map, across all species
CO2; Pyruvate; Acetyl-CoA; Acetate; Oxaloacetate; Glycine; Glyoxylate; Formate; L-Serine; Formaldehyde; Phosphoenolpyruvate; L-Tyrosine; D-Fructose 6-phosphate; Tetrahydrofolate; Glycerone phosphate; D-Glyceraldehyde 3-phosphate; Methanol; 5,10-Methylenetetrahydrofolate; (S)-Malate; Hydroxypyruvate; Glycerone; 3-Phospho-D-glycerate; D-Ribulose 5-phosphate; Methylamine; Acetyl phosphate; D-Xylulose 5-phosphate; CO; D-Glycerate; 2-Oxoadipate; D-Fructose 1,6-bisphosphate; Tyramine; Dimethylamine; Trimethylamine; Sulfoacetaldehyde; 2-Phospho-D-glycerate; Methanofuran; Coenzyme F420; Formylmethanofuran; O-Phospho-L-serine; S-Formylglutathione; N-Methyl-L-glutamate; Reduced coenzyme F420; Trimethylamine N-oxide; 5,6,7,8-Tetrahydromethanopterin; 5-Formyl-5,6,7,8-tetrahydromethanopterin; Methane; 3-Phosphonooxypyruvate; Coenzyme M; 2-(Methylthio)ethanesulfonate; 5,10-Methenyltetrahydromethanopterin; L-Malyl-CoA; 5,10-Methylenetetrahydromethanopterin; 5-Methyl-5,6,7,8-tetrahydromethanopterin; Coenzyme B; 5-Amino-6-(1-D-ribitylamino)uracil; Coenzyme M 7-mercaptoheptanoylthreonine-phosphate heterodisulfide; 3-Sulfopyruvate; D-arabino-Hex-3-ulose 6-phosphate; (2R)-O-Phospho-3-sulfolactate; (2R)-3-Sulfolactate; S-(Hydroxymethyl)glutathione; (R)-(Homo)2-citrate; 2-Oxopimelate; 2-Oxosuberate; 7-Oxoheptanoic acid; 7-Mercaptoheptanoic acid; 7-Mercaptoheptanoylthreonine; (-)-threo-Iso(homo)2-citrate; (R)-(Homo)3-citrate; (-)-threo-Iso(homo)3-citrate; 5-Methyl-H4SPT; Tetrahydrosarcinapterin; Coenzyme F420-3; Coenzyme F420-1; Coenzyme F420-0; 7,8-Didemethyl-8-hydroxy-5-deazariboflavin; (2S)-Lactyl-2-diphospho-5'-guanosine; (2S)-2-Phospholactate; cis-(Homo)2-aconitate; cis-(Homo)3-aconitate; gamma-Glutamyltyramine; (5-Formylfuran-3-yl)methyl phosphate; [5-(Aminomethyl)furan-3-yl]methyl phosphate; [5-(Aminomethyl)furan-3-yl]methyl diphosphate; (4-{4-[2-(gamma-L-Glutamylamino)ethyl]phenoxymethyl}furan-2-yl)methanamine; 5-Amino-5-(4-hydroxybenzyl)-6-(D-ribitylimino)-5,6-dihydrouracil; Dehydro coenzyme F420-0; Enolpyruvoyl-2-diphospho-5'-guanosine

## Modules complete in this genome
* Serine biosynthesis, glycerate-3P => serine (M00020)

## Related pathways
* Glycolysis / Gluconeogenesis; Pentose phosphate pathway; Glycine, serine and threonine metabolism; Lysine biosynthesis; Glyoxylate and dicarboxylate metabolism; Other carbon fixation pathways; Riboflavin metabolism; Folate biosynthesis; Nitrogen metabolism; Sulfur metabolism
